S-adenosyl-L-methionine biosynthesis in Corynebacterium halotolerans YIM 70093 = DSM 44683

Class: Amino-acid biosynthesis. Proteins placed by automatic annotation (unreviewed entries).

Sub-pathway: S-adenosyl-L-methionine from L-methionine
Step 1 of 1: methionine adenosyltransferase (EC 2.5.1.6). Genes: metK (A605_07785, M1MXU8)
  L-methionine + ATP + H2O = S-adenosyl-L-methionine + phosphate + diphosphate [RHEA:21080]
